Urea cycle in Rhodobacter viridis

Class: Nitrogen metabolism. Proteins placed by automatic annotation (unreviewed entries).

Sub-pathway: L-ornithine and urea from L-arginine
Step 1 of 1: arginase (EC 3.5.3.1). Genes: C8J30_103337 (A0A318U0L9)
  L-arginine + H2O = urea + L-ornithine [RHEA:20569]
